Gluconeogenesis in Ophiocordyceps australis

Class: Carbohydrate biosynthesis. Proteins placed by automatic annotation (unreviewed entries).

Member: triose-phosphate isomerase (EC 5.3.1.1). Genes: CDD81_2357 (A0A2C5XES2), CDD82_5912 (A0A2C5Y391), CDD81_4143 (A0A2C5YBS2), CDD82_3913 (A0A2C5ZA04)
  D-glyceraldehyde 3-phosphate = dihydroxyacetone phosphate [RHEA:18585]
Member: phosphoenolpyruvate carboxykinase (ATP) (EC 4.1.1.49). Genes: CDD81_7030 (A0A2C5YAM6), CDD82_1322 (A0A2C5YJA0)
  oxaloacetate + ATP = phosphoenolpyruvate + ADP + CO2 [RHEA:18617]
Member: pyruvate carboxylase (EC 6.4.1.1). Genes: CDD81_278 (A0A2C5Y3S8), CDD82_605 (A0A2C5YMX3)
  hydrogencarbonate + pyruvate + ATP = oxaloacetate + ADP + phosphate + H(+) [RHEA:20844]
